Aromatic amino acid biosynthesis in Microlunatus phosphovorus NM-1

Genome GCF_000270245.1 (Actinomycetota); 16 of 23 orthologous groups present.

- AroG2, 3-deoxy-D-arabino-heptulosonate 7-phosphate (DAHP) synthase (COG3200; EC 2.5.1.54): MLP_RS04250 (WP_013861775.1, 407 aa), MLP_RS20115 (WP_013865012.1, 464 aa)
- AroB, 3-dehydroquinate synthetase (COG0337; EC 4.2.3.4): MLP_RS12825 (WP_013863527.1, 364 aa), MLP_RS14130 (WP_013863806.1, 525 aa)
- AroQ, 3-dehydroquinate dehydratase (COG0757; EC 4.2.1.10): MLP_RS06245 (WP_013862178.1, 146 aa), MLP_RS14125 (WP_013863805.1, 149 aa)
- AroE, Shikimate 5-dehydrogenase (COG0169; EC 1.1.1.25): MLP_RS02390 (WP_013861404.1, 263 aa), MLP_RS06240 (WP_013862177.1, 281 aa), MLP_RS12840 (WP_013863531.1, 280 aa), MLP_RS14100 (WP_231851314.1, 306 aa)
- AroK, Shikimate kinase (COG0703; EC 2.7.1.71): MLP_RS12830 (WP_013863528.1, 174 aa), MLP_RS14130 (WP_013863806.1, 525 aa), MLP_RS16595 (WP_013864311.1, 145 aa)
- AroA, 5-enolpyruvylshikimate-3-phosphate synthase (COG0128; EC 2.5.1.19): MLP_RS14935 (WP_013863976.1, 448 aa)
- AroC, Chorismate synthase (COG0082; EC 4.2.3.5): MLP_RS12835 (WP_013863529.1, 399 aa)
- PheA, Chorismate mutase (COG1605; EC 5.4.99.5): MLP_RS05970 (WP_013862120.1, 108 aa)
- PheA2, Prephenate dehydratase (COG0077; EC 4.2.1.51): MLP_RS06410 (WP_013862212.1, 285 aa)
- TyrA, Prephenate dehydrogenase (COG0287; EC 1.3.1.12): MLP_RS12660 (WP_013863492.1, 369 aa)
- TrpE, Anthranilate/para-aminobenzoate synthases component I (COG0147): MLP_RS14175 (WP_013863815.1, 507 aa), MLP_RS26335 (WP_013863447.1, 701 aa)
- PabA, Anthranilate/para-aminobenzoate synthase component II (glutamine amidotransferase) (COG0512): MLP_RS25500 (WP_013866118.1, 212 aa)
- TrpD, Anthranilate phosphoribosyltransferase glycosyltransferase domain (COG0547; EC 2.4.2.18): MLP_RS20225 (WP_013865034.1, 350 aa)
- TrpC, Indole-3-glycerol phosphate synthase (COG0134; EC 4.1.1.48): MLP_RS14160 (WP_013863812.1, 267 aa)
- TrpA, Tryptophan synthase alpha chain (COG0159; EC 4.2.1.20): MLP_RS14150 (WP_013863810.1, 281 aa)
- TrpB, Tryptophan synthase beta chain (COG0133; EC 4.2.1.20): MLP_RS14155 (WP_013863811.1, 420 aa)
Not found in this genome: AroGA (COG2876), AroG1 (COG0722), AroD (COG0710), AroK2 (COG1685), AroH (COG4401), TrpF (COG0135), TrpB2 (COG1350)
